AGORA2 Lachnospiraceae nov ERR1203950: Vitamin B2 metabolism
Organism: Lachnospiraceae nov ERR1203950
3 reactions and 7 genes.
Reactions are grouped by the subsystem they have in other AGORA2 strains.

- ATP + GTP -> AMP + Guanosine 3-diphosphate 5-triphosphate + proton in the cytoplasm. GTP diphosphokinase (EC 2.7.6.5), encoded by ERR1203950.contigs.RAST.CDS.1765 or ERR1203950.contigs.RAST.CDS.2427 or ERR1203950.contigs.RAST.CDS.2250 or ERR1203950.contigs.RAST.CDS.2375 or ERR1203950.contigs.RAST.CDS.1902 or ERR1203950.contigs.RAST.CDS.1071.
- ATP + Riboflavin -> ADP + FMN + proton in the cytoplasm. Riboflavin Kinase (EC 2.7.1.26), encoded by ERR1203950.contigs.RAST.CDS.2768 and ERR1203950.contigs.RAST.CDS.2768.
- ATP + FMN + proton -> Flavin adenine dinucleotide oxidized + Diphosphate in the cytoplasm. FMN Adenylyltransferase (EC 2.7.7.2), encoded by ERR1203950.contigs.RAST.CDS.2768 and ERR1203950.contigs.RAST.CDS.2768.